Peptide metabolism in Sulfolobus solfataricus P2
Subsystem of AGORA2 Sulfolobus solfataricus P2, a genome-scale metabolic model of Sulfolobus solfataricus P2, version 2.01. It holds 18 reactions and 2 genes.

1. Hydrolysis of L-alanyl-L-aspartate, EC 3.4.11.23
   L-alanyl-L-aspartate + H2O <-> L-alanine + L-aspartate  (cytosol)
   Genes: g.637.peg.2049 or g.637.peg.1532 or g.637.peg.1532
   MetaNetX MNXR63966

2. Hydrolysis of L-alanyl-L-glutamine, EC 3.4.11.23
   L-alanyl-L-glutamine + H2O <-> L-alanine + L-glutamine  (cytosol)
   Genes: g.637.peg.2049 or g.637.peg.1532 or g.637.peg.1532
   MetaNetX MNXR63967

3. Hydrolysis of L-alanyl-L-glutamate, EC 3.4.11.23
   L-alanyl-L-glutamate + H2O <-> L-alanine + L-glutamate  (cytosol)
   Genes: g.637.peg.2049 or g.637.peg.1532 or g.637.peg.1532
   MetaNetX MNXR46338

4. Hydrolysis of L-alanylglycine, EC 3.4.11.23
   L-alanylglycine + H2O <-> L-alanine + Glycine  (cytosol)
   Genes: g.637.peg.2049 or g.637.peg.1532 or g.637.peg.1532
   MetaNetX MNXR63968

5. Hydrolysis of L-alanyl-L-histidine, EC 3.4.11.23
   L-alanyl-L-histidine + H2O <-> L-alanine + L-histidine  (cytosol)
   Genes: g.637.peg.2049 or g.637.peg.1532 or g.637.peg.1532
   MetaNetX MNXR63969

6. Hydrolysis of L-alanyl-L-leucine, EC 3.4.11.23
   L-alanyl-L-leucine + H2O <-> L-alanine + L-leucine  (cytosol)
   Genes: g.637.peg.2049 or g.637.peg.1532 or g.637.peg.1532
   MetaNetX MNXR14387

7. Hydrolysis of L-alanyl-L-threonine, EC 3.4.11.23
   L-alanyl-L-threonine + H2O <-> L-alanine + L-threonine  (cytosol)
   Genes: g.637.peg.2049 or g.637.peg.1532 or g.637.peg.1532
   MetaNetX MNXR80879

8. Hydrolysis of L-methionyl-L-alanine, EC 3.4.11.23
   H2O + L-methionyl-L-alanine <-> L-alanine + L-methionine  (cytosol)
   Genes: g.637.peg.2049 or g.637.peg.1532 or g.637.peg.1532
   MetaNetX MNXR80876

9. Hydrolysis of Glycyl-L-methionine, EC 3.4.11.23
   Glycyl-L-methionine + H2O <-> Glycine + L-methionine  (cytosol)
   Genes: g.637.peg.2049 or g.637.peg.1532 or g.637.peg.1532
   MetaNetX MNXR63965

10. Hydrolysis of Glycyl-L-asparagine, EC 3.4.11.23
   Glycyl-L-asparagine + H2O <-> L-asparagine + Glycine  (cytosol)
   Genes: g.637.peg.2049 or g.637.peg.1532 or g.637.peg.1532
   MetaNetX MNXR63971

11. Hydrolysis of Glycyl-L-aspartate, EC 3.4.11.23
   Glycyl-L-aspartate + H2O <-> L-aspartate + Glycine  (cytosol)
   Genes: g.637.peg.2049 or g.637.peg.1532 or g.637.peg.1532
   MetaNetX MNXR63975

12. Hydrolysis of Glycyl-L-glutamine, EC 3.4.11.23
   Glycyl-L-glutamine + H2O <-> L-glutamine + Glycine  (cytosol)
   Genes: g.637.peg.2049 or g.637.peg.1532 or g.637.peg.1532
   MetaNetX MNXR63972

13. Hydrolysis of Glycyl-L-glutamate, EC 3.4.11.23
   Glycyl-L-glutamate + H2O <-> L-glutamate + Glycine  (cytosol)
   Genes: g.637.peg.2049 or g.637.peg.1532 or g.637.peg.1532
   MetaNetX MNXR63973

14. Hydrolysis of Glycylleucine, EC 3.4.11.2
   Glycylleucine + H2O <-> Glycine + L-leucine  (cytosol)
   Genes: g.637.peg.2049 or g.637.peg.1532 or g.637.peg.1532
   MetaNetX MNXR100349

15. Hydrolysis of Glycylphenylalanine, EC 3.4.11.2
   Glycylphenylalanine + H2O <-> Glycine + L-phenylalanine  (cytosol)
   Genes: g.637.peg.2049 or g.637.peg.1532 or g.637.peg.1532
   MetaNetX MNXR100357

16. Hydrolysis of Prolylglycine, EC 3.4.13.18
   Glycylproline + H2O <-> Glycine + L-proline  (cytosol)
   Genes: g.637.peg.2049 or g.637.peg.1532 or g.637.peg.1532
   MetaNetX MNXR100360

17. Hydrolysis of Glycyl-L-tyrosine, EC 3.4.11.23
   Glycyl-L-tyrosine + H2O <-> Glycine + L-tyrosine  (cytosol)
   Genes: g.637.peg.2049 or g.637.peg.1532 or g.637.peg.1532
   MetaNetX MNXR29607

18. Gly-Cys aminopeptidase
   Gly-Cys + H2O -> L-cysteine + Glycine  (cytosol)
   Genes: g.637.peg.2049 or g.637.peg.1532 or g.637.peg.1532
   MetaNetX MNXR29604